Pathway: Bacterial secretion system - Methylacidiphilum caldifontis
KEGG pathway mcao03070
Organism: Methylacidiphilum caldifontis (Prokaryotes > Bacteria > Verrucomicrobiota > Methylacidiphilum)
Derived from the reference map by orthology, which does not show that the pathway is active here.
Class: Environmental Information Processing > Membrane transport

Gram-negative bacteria secrete a wide range of proteins whose functions include biogenesis of organelles, such as pilli and flagella, nutrient acquisition, virulence, and efflux of drugs and other toxins. Six distinct secretion systems have been shown to mediate protein export through the inner and outer membranes of Gram-negative bacteria. These pathways are highly conserved throughout the Gram-negative bacterial species. In Gram-positive bacteria, secreted proteins are commonly translocated across the single membrane by the Sec pathway or the two-arginine (Tat) pathway.

## Genes
- IT6_09905: TolC family outer membrane protein [K12340]
- IT6_10395: TolC family protein [K12340]
- IT6_00910: type II/IV secretion system protein [K02454; EC 7.4.2.8]
- secD (IT6_04455): protein translocase subunit SecD [K12257]
- secE (IT6_02390): preprotein translocase subunit SecE [K03073]
- secG (IT6_01530): preprotein translocase subunit SecG [K03075]
- secY (IT6_03205): preprotein translocase subunit SecY [K03076]
- yajC (IT6_04460): preprotein translocase subunit YajC [K03210]
- yidC (IT6_01995): membrane protein insertase YidC [K03217]
- secA (IT6_09730): preprotein translocase subunit SecA [K03070; EC 7.4.2.8]
- ftsY (IT6_09125): signal recognition particle-docking protein FtsY [K03110]
- ffh (IT6_00470): signal recognition particle protein [K03106; EC 3.6.5.4]
- IT6_04650: twin-arginine translocase TatA/TatE family subunit [K03116]
- tatC (IT6_02210): twin-arginine translocase subunit TatC [K03118]
